ROS detoxification in Rothia dentocariosa M567
Subsystem of AGORA2 Rothia dentocariosa M567, a genome-scale metabolic model of Rothia dentocariosa M567, version 2.01. It holds 3 reactions and 7 genes.

1. Superoxide Dismutase (SPODM), EC 1.15.1.1
   2 H+ + 2 superoxide => Hydrogen peroxide + O2  (cytosol)
   Genes: HMPREF0734_RS09555

2. hydrogen peroxide reductase (thioredoxin) (THIORDXi), EC 1.11.1.7
   Hydrogen peroxide + Reduced thioredoxin => 2 H2O + Oxidized thioredoxin  (cytosol)
   Genes: WP_004006202.1 or WP_004004447.1 or HMPREF0734_RS07520 or HMPREF0734_RS04780

3. Hydrogen-Peroxide:Hydrogen-Peroxide Oxidoreductase Ec:1.11.1.6 (r0010)
   2 Hydrogen peroxide => 2 H2O + O2  (cytosol)
   Genes: (WP_048753692.1 or HMPREF0734_RS04810) or (WP_048753692.1 or HMPREF0734_RS04810)